Organism: Homo sapiens

Predicted complexes listed under this subunit:
- P2RX5, [this subunit] [hu.MAP3]

Subunit: ARV1